Organism: Echinostoma caproni. Proteins placed by automatic annotation (unreviewed entries).

Member: hexokinase (EC 2.7.1.1); glucokinase (EC 2.7.1.2). Genes: ECPE_LOCUS9711 (A0A183ARX6)
  D-glucose + ATP = D-glucose 6-phosphate + ADP + H(+) [RHEA:17825]
  a D-hexose + ATP = a D-hexose 6-phosphate + ADP + H(+) [RHEA:22740]
  D-fructose + ATP = D-fructose 6-phosphate + ADP + H(+) [RHEA:16125]

Pathway: hexose metabolism (carbohydrate metabolism) in Echinostoma caproni.
